Organism: Pelovirga terrestris. Proteins placed by automatic annotation (unreviewed entries).

Other members. Genes: efp (ICT70_04160, A0A8J6QWL4), efp (ICT70_03685, A0A8J6UHS5)

Pathway: polypeptide chain elongation (protein biosynthesis) in Pelovirga terrestris.
